Purine salvage in Methylorubrum extorquens AM1

Genome GCF_000022685.1 (Alphaproteobacteria); 3 of 5 orthologous groups present.

- XapA, Purine nucleoside phosphorylase (COG0005; EC 2.4.2.1): MEXAM1_RS11900 (WP_003597352.1, 291 aa), MEXAM1_RS14960 (WP_012753202.1, 270 aa)
- Apt, Adenine/guanine phosphoribosyltransferases (COG0503; EC 2.4.2.7): MEXAM1_RS02040 (WP_003604529.1, 181 aa)
- HptA, Hypoxanthine-guanine phosphoribosyltransferase (COG0634; EC 2.4.2.8): MEXAM1_RS14440 (WP_003600590.1, 189 aa)
Not found in this genome: DeoD (COG0813), Hpt1 (COG2236)
